Phenylalanine metabolism in Flavobacterium frigidarium
Subsystem of Flavobacterium_frigidarium_A4_bc51_testmultiplegenomes (TheMEMOLab/SalmonMicrobialGenomeAtlas_SMGA), a genome-scale metabolic model of Flavobacterium frigidarium. It holds 15 reactions and 16 genes.

1. 3-deoxy-D-arabino-heptulosonate 7-phosphate synthetase, EC 2.5.1.54
   D-Erythrose 4-phosphate + H2O + Phosphoenolpyruvate -> 2-Dehydro-3-deoxy-D-arabino-heptonate 7-phosphate + phosphate  (cytosol)
   Genes: Flavobacterium_frigidarium_A4_bc51__testmultiplegenomes.RAST.CDS.1906

2. 3-dehydroquinate synthase, EC 4.2.3.4
   2-Dehydro-3-deoxy-D-arabino-heptonate 7-phosphate -> 3-Dehydroquinate + phosphate  (cytosol)
   Genes: Flavobacterium_frigidarium_A4_bc51__testmultiplegenomes.RAST.CDS.642

3. 3-dehydroquinate dehydratase, irreversible, EC 4.2.1.10
   3-Dehydroquinate -> 3-Dehydroshikimate + H2O  (cytosol)
   Genes: Flavobacterium_frigidarium_A4_bc51__testmultiplegenomes.RAST.CDS.1628

4. shikimate dehydrogenase, EC 1.1.1.25, 1.1.1.282
   3-Dehydroshikimate + H+ + NADPH <-> NADP+ + Shikimate  (cytosol)
   Genes: Flavobacterium_frigidarium_A4_bc51__testmultiplegenomes.RAST.CDS.110

5. shikimate kinase, EC 2.7.1.71
   ATP + Shikimate -> ADP + H+ + Shikimate 5-phosphate  (cytosol)
   Genes: Flavobacterium_frigidarium_A4_bc51__testmultiplegenomes.RAST.CDS.1566

6. 3-phosphoshikimate 1-carboxyvinyltransferase, EC 2.5.1.19
   Phosphoenolpyruvate + Shikimate 5-phosphate <-> 5-O-(1-Carboxyvinyl)-3-phosphoshikimate + phosphate  (cytosol)
   Genes: Flavobacterium_frigidarium_A4_bc51__testmultiplegenomes.RAST.CDS.1898

7. chorismate synthase, EC 4.2.3.5
   5-O-(1-Carboxyvinyl)-3-phosphoshikimate -> chorismate + phosphate  (cytosol)
   Genes: Flavobacterium_frigidarium_A4_bc51__testmultiplegenomes.RAST.CDS.1088

8. chorismate mutase, EC 5.4.99.5
   chorismate -> Prephenate  (cytosol)
   Genes: Flavobacterium_frigidarium_A4_bc51__testmultiplegenomes.RAST.CDS.1906 or Flavobacterium_frigidarium_A4_bc51__testmultiplegenomes.RAST.CDS.1909

9. prephenate dehydratase, EC 4.2.1.51, 4.2.1.91
   H+ + Prephenate -> CO2 + H2O + keto-phenylpyruvate  (cytosol)
   Genes: Flavobacterium_frigidarium_A4_bc51__testmultiplegenomes.RAST.CDS.1906 or Flavobacterium_frigidarium_A4_bc51__testmultiplegenomes.RAST.CDS.1909

10. Phenylalanine Transaminase, EC 2.6.1.1, 2.6.1.5, 2.6.1.57
   2-Oxoglutarate + L-phenylalanine <-> L-glutamate + keto-phenylpyruvate  (cytosol)
   Genes: Flavobacterium_frigidarium_A4_bc51__testmultiplegenomes.RAST.CDS.1908 or Flavobacterium_frigidarium_A4_bc51__testmultiplegenomes.RAST.CDS.729 or (Flavobacterium_frigidarium_A4_bc51__testmultiplegenomes.RAST.CDS.2935 or Flavobacterium_frigidarium_A4_bc51__testmultiplegenomes.RAST.CDS.3132 or Flavobacterium_frigidarium_A4_bc51__testmultiplegenomes.RAST.CDS.1908)

11. Phenylpyruvate:Oxygen Oxidoreductase (Hydroxylating, Decarboxylating), EC 1.13.11.27
   O2 + keto-phenylpyruvate -> 2-Hydroxyphenylacetate + CO2  (cytosol)
   Genes: Flavobacterium_frigidarium_A4_bc51__testmultiplegenomes.RAST.CDS.2537

12. 2-hydroxy-6-ketonona-2,4-dienedioic acid hydrolase, EC 3.7.1.14
   H2O + 2-Hydroxy-6-oxonona-2,4-diene-1,9-dioate -> H+ + 2-Oxopent-4-enoate + Succinate  (cytosol)
   Genes: Flavobacterium_frigidarium_A4_bc51__testmultiplegenomes.RAST.CDS.2982 or Flavobacterium_frigidarium_A4_bc51__testmultiplegenomes.RAST.CDS.3234

13. 2-hydroxy-6-ketononotrienedioate hydrolase, EC 3.7.1.14
   H2O + 2-hydroxy-6-ketononatrienedioate -> Fumarate + H+ + 2-Oxopent-4-enoate  (cytosol)
   Genes: Flavobacterium_frigidarium_A4_bc51__testmultiplegenomes.RAST.CDS.3234 or Flavobacterium_frigidarium_A4_bc51__testmultiplegenomes.RAST.CDS.2982

14. L-Phenylalanine,tetrahydrobiopterin:oxygen oxidoreductase
   O2 + L-phenylalanine + 5,6,7,8-tetrahydrobiopterin -> 6,7-dihydrobiopterin + H2O + L-tyrosine  (cytosol)
   Genes: Flavobacterium_frigidarium_A4_bc51__testmultiplegenomes.RAST.CDS.3049

15. L-Phenylalanine, Tetrahydrobiopterin:Oxygen Oxidoreductase (4-Hydroxylating)
   O2 + L-phenylalanine + 5,6,7,8-tetrahydrobiopterin -> 4a-hydroxytetrahydrobiopterin + L-tyrosine  (cytosol)
   Genes: Flavobacterium_frigidarium_A4_bc51__testmultiplegenomes.RAST.CDS.3049

Genes: Flavobacterium_frigidarium_A4_bc51__testmultiplegenomes.RAST.CDS.1906, Flavobacterium_frigidarium_A4_bc51__testmultiplegenomes.RAST.CDS.1909, Flavobacterium_frigidarium_A4_bc51__testmultiplegenomes.RAST.CDS.1088, Flavobacterium_frigidarium_A4_bc51__testmultiplegenomes.RAST.CDS.642, Flavobacterium_frigidarium_A4_bc51__testmultiplegenomes.RAST.CDS.1628, Flavobacterium_frigidarium_A4_bc51__testmultiplegenomes.RAST.CDS.2982, Flavobacterium_frigidarium_A4_bc51__testmultiplegenomes.RAST.CDS.3234, Flavobacterium_frigidarium_A4_bc51__testmultiplegenomes.RAST.CDS.3049, Flavobacterium_frigidarium_A4_bc51__testmultiplegenomes.RAST.CDS.1908, Flavobacterium_frigidarium_A4_bc51__testmultiplegenomes.RAST.CDS.729, Flavobacterium_frigidarium_A4_bc51__testmultiplegenomes.RAST.CDS.2935, Flavobacterium_frigidarium_A4_bc51__testmultiplegenomes.RAST.CDS.3132, Flavobacterium_frigidarium_A4_bc51__testmultiplegenomes.RAST.CDS.2537, Flavobacterium_frigidarium_A4_bc51__testmultiplegenomes.RAST.CDS.1898, Flavobacterium_frigidarium_A4_bc51__testmultiplegenomes.RAST.CDS.110, Flavobacterium_frigidarium_A4_bc51__testmultiplegenomes.RAST.CDS.1566